# Vesicle trafficking > endocytic trafficking > Retromer-mediated protein recycling > Retromer complex > component VPS29

Organism: Brachypodium distachyon
Source: MapMan bin assignment (PLAZA 5.0)

Genes assigned to this bin (1):
- LOC100837091 (vacuolar protein sorting-associated protein 29)

Identifier: 22.4.2.1.2
Parent bin: Vesicle trafficking > endocytic trafficking > Retromer-mediated protein recycling > Retromer complex
